A KEGG organism pathway
Organism: Oceanobacillus kimchii (Prokaryotes > Bacteria > Bacilli > Oceanobacillus)
The steps and any description are KEGG's general ones. This genome's genes are matched to them by orthology.
Only part of this genome's gene assignments is listed here.

Interactions and regulation (reference wiring, genes placed by orthology):
- Key: -> activation, -| inhibition, => induced expression, =| repressed expression, --- binding, -+- dissociation, ..> indirect effect, -/- lost interaction, ... state change.
- pfkB is linked to beta-D-Fructose 1,6-bisphosphate (relation type not given)
- D-Glucose/D-Glucoside is linked to ptsG (relation type not given)
- ptsG is linked to D-Glucose 6-phosphate (relation type not given)
- alpha,alpha-Trehalose is linked to treP (relation type not given)
- treP is linked to alpha,alpha'-Trehalose 6-phosphate (relation type not given)
- Cellobiose/Chitobiose is linked to celB (relation type not given)
- celB is linked to N,N'-Diacetylchitobiose 6'-phosphate/6-Phospho-beta-D-glucosyl-(1,4)-D-glucose (relation type not given)

Genes:
- pfkB (ACN6MR_03685): 1-phosphofructokinase [K00882; EC 2.7.1.56]
- celB (ACN6MR_02910): PTS cellobiose transporter subunit IIC [K02761]
- celB (ACN6MR_14095): PTS cellobiose transporter subunit IIC [K02761]
- treP (ACN6MR_02085): trehalose PTS system EIIBC or EIIBCA component [K02819; EC 2.7.1.201]
- ptsP (ACN6MR_12540): phosphoenolpyruvate-protein phosphotransferase (PTS system enzyme I) [K08483; EC 2.7.3.9]
- ptsG (ACN6MR_09400): glucose PTS system EIICBA or EIICB component [K20118; EC 2.7.1.199]

The pathway described above: Phosphotransferase system (PTS) - Oceanobacillus kimchii
KEGG pathway okm02060
Class: Environmental Information Processing > Membrane transport
